AGORA2 Ruminococcus sp SR1 5: genome-scale metabolic model of Ruminococcus sp SR1 5 (version 2.01)
AGORA2 reconstructs the metabolism of human-associated microbes: drafts from KBase/ModelSEED refined with the DEMETER pipeline (Heinken et al. 2023, PMID 36658342).

The model has 1134 reactions, 1034 metabolites and 916 genes. Metabolites by compartment: cytosol 914, extracellular space 120.

Subsystems (reactions, genes):
- Glycerophospholipid metabolism: 165, 27
- Exchange/demand reaction: 137, 133
- Transport, extracellular: 121, 144
- Fatty acid synthesis: 78, 6
- Nucleotide interconversion: 49, 31
- Cell wall biosynthesis: 38, 27
- Vitamin B12 metabolism: 33, 33
- Glycolysis/gluconeogenesis: 32, 36
- Folate metabolism: 28, 24
- Valine, leucine, and isoleucine metabolism: 23, 23
- Pyrimidine synthesis: 22, 19
- Pyruvate metabolism: 19, 23
- Peptide metabolism: 18, 6
- Starch and sucrose metabolism: 18, 15
- Pentose phosphate pathway: 16, 19
- Methionine and cysteine metabolism: 15, 25
- NAD metabolism: 15, 18
- Arginine and proline metabolism: 14, 18
- Glycine, serine, alanine, and threonine metabolism: 13, 16
- Terpenoid backbone biosynthesis: 13, 13
- Purine catabolism: 12, 11
- Citric acid cycle: 12, 7
- Thiamine metabolism: 12, 19
- Histidine metabolism: 12, 11
- Pyrimidine catabolism: 12, 8
- Purine synthesis: 11, 12
- Vitamin B2 metabolism: 11, 15
- Phenylalanine metabolism: 11, 19
- Lysine metabolism: 10, 11
- Aminosugar metabolism: 10, 12
- CoA synthesis: 10, 9
- Tryptophan metabolism: 9, 14
- Fructose and mannose metabolism: 9, 13
- Urea cycle: 8, 7
- Alanine and aspartate metabolism: 8, 13
- Inositol phosphate metabolism: 7, 6
- Vitamin B6 metabolism: 7, 9
- Pentose and glucuronate interconversions: 7, 7
- Glutamate metabolism: 7, 14
- Plant polysaccharide degradation: 6, 9
- Glyoxylate and dicarboxylate metabolism: 6, 8
- Reactions with no subsystem: 5, 9
- Heme synthesis: 5, 6
- Galactose metabolism: 5, 10
- Propanoate metabolism: 4, 4
- Tyrosine metabolism: 4, 7
- Nucleotide salvage pathway: 4, 3
- Drug metabolism: 4, 2
- Bile acid metabolism: 4, 2
- Unassigned: 4, 4
- Beta-alanine metabolism: 3, 2
- Sulfur metabolism: 3, 7
- Biotin metabolism: 3, 6
- Cholesterol metabolism: 3, 2
- Fatty acid oxidation: 2, 3
- Nucleotide sugar metabolism: 2, 3
- Lipopolysaccharide biosynthesis: 2, 4
- tRNA Charging: 2, 2
- Glutathione metabolism: 1, 6
- Benzoate degradation: 1, 1
- Methane metabolism: 1, 3
- Heparan sulfate degradation: 1, 3
- Tetrahydrobiopterin metabolism: 1, 1
- Squalene and cholesterol synthesis: 1, 1
- Nitrogen metabolism: 1, 1
- Ubiquinone and other terpenoid-quinone biosynthesis: 1, 1
- Oxidative phosphorylation: 1, 1
- Selenoamino acid metabolism: 1, 1
- ROS detoxification: 1, 3

Biomass reaction biomass525: 0.0078094 acyl carrier protein + 0.092476 Peptidoglycan polymer (n subunits) + 0.50006 L-alanine + 0.0078094 S-Adenosyl-L-methionine + 0.28827 L-arginine + 0.23468 L-asparagine + 0.23468 L-aspartate + 40.1701 ATP + 0.0078094 calcium(2+) + 0.0078094 Chloride + 0.0078094 Coenzyme A + 0.0078094 Co2+ + 0.12988 CTP + 0.0078094 Cu2+ + 0.08898 L-cysteine + 0.011747 dATP + 0.011747 dCTP + 0.011747 dGTP + DNA replication + 0.011747 dTTP + 0.0078094 Flavin adenine dinucleotide oxidized + 0.0078094 Fe2+ + 0.0078094 Fe3+ + 0.25601 L-glutamine + 0.25601 L-glutamate + 0.5958 Glycine + 0.001806 glycerol teichoic acid (n=45), linked, unsubstituted + 0.001806 glycerol teichoic acid (n=45), linked, D-ala substituted + 0.001806 glycerol teichoic acid (n=45), linked, glucose substituted + 0.2091 GTP + 34.7965 Water + 0.092623 L-histidine + 0.28255 L-isoleucine + 0.0078094 potassium + 0.43866 L-leucine + 0.33355 L-lysine + 0.14934 L-methionine + 0.0078094 magnesium + 0.0078094 Mn2+ + 0.0078094 Nicotinamide adenine dinucleotide + 0.0078094 Nicotinamide adenine dinucleotide phosphate + 0.18056 L-phenylalanine + 0.21543 L-proline + Protein biosynthesis + 0.0078094 Pyridoxal 5-phosphate + 0.0078094 Riboflavin + RNA transcription + 0.2097 L-serine + 0.0078094 sulfate + 0.001885 minor teichoic acid (acetylgalactosamine glucose phosphate, n=30) + 0.24665 L-threonine + 0.055157 L-tryptophan + 0.13425 L-tyrosine + 0.092476 Undecaprenyl diphosphate + 0.001806 UDP-D-glucuronate + 0.14027 UTP + 0.4116 L-valine + 0.0078094 Zinc => 0.092476 Peptidoglycan polymer (n-1 subunits) + 40 ADP + 0.0078094 apoprotein + Produced biomass + 40 proton + 39.9922 hydrogenphosphate + 0.6024 Diphosphate